L-leucine degradation in Sporisorium scitamineum

Class: Amino-acid degradation. Proteins placed by automatic annotation (unreviewed entries).

Sub-pathway: (S)-3-hydroxy-3-methylglutaryl-CoA from 3-isovaleryl-CoA
Step 2 of 3: methylcrotonoyl-CoA carboxylase (EC 6.4.1.4). Genes: SSCI41160.1 (A0A0F7S098)
  3-methylbut-2-enoyl-CoA + hydrogencarbonate + ATP = 3-methyl-(2E)-glutaconyl-CoA + ADP + phosphate + H(+) [RHEA:13589]
